EMBL GEMs Flammeovirga pacifica WPAGA1: Transport
Organism: Flammeovirga pacifica WPAGA1
62 reactions and 35 genes.
The model file names no subsystems; reactions are grouped by the subsystem or pathway that their identifiers have in BiGG, VMH, KEGG or MetaCyc, so a group may be only a fragment of its pathway.

reaction | equation | compartment | EC | gene rule | PMID
2PGLYCt6: 2 Phosphoglycolate transport inout via proton symport | H+ [extracellular space] + 2-Phosphoglycolate [extracellular space] ⇌ 2-Phosphoglycolate [cytosol] + H+ [cytosol] | several | - | - | -
5MTRt2: 5 Methylthio D ribose transport inout via proton symport | 5-Methylthio-D-ribose [extracellular space] + H+ [extracellular space] ⇌ 5-Methylthio-D-ribose [cytosol] + H+ [cytosol] | several | - | - | -
ABTt_1: L arabinitol transport via passive diffusion | L Arabinitol [extracellular space] ⇌ L Arabinitol [cytosol] | several | - | - | -
ACTNabc: Acetoin transport via ABC system | ATP [cytosol] + H2O [cytosol] + R Acetoin [extracellular space] → ADP [cytosol] + H+ [cytosol] + Phosphate [cytosol] + R Acetoin [cytosol] | several | - | - | -
ADNt2: Adenosine transport in via proton symport | Adenosine [extracellular space] + H+ [extracellular space] → Adenosine [cytosol] + H+ [cytosol] | several | - | WP_044219265.1 | -
AGMPTRCtpp: Agmatine/putrescine antiporter (periplasm) | Putrescine [cytosol] + Agmatine [periplasm] ⇌ Agmatine [cytosol] + Putrescine [periplasm] | several | - | - | -
ARB_Dabc: ARB Dabc | ATP [cytosol] + H2O [cytosol] + D Arabinose [extracellular space] → ADP [cytosol] + H+ [cytosol] + Phosphate [cytosol] + D Arabinose [cytosol] | several | - | - | -
ARBt2r: L-arabinose transport via proton symport | L-Arabinose [extracellular space] + H+ [extracellular space] ⇌ L-Arabinose [cytosol] + H+ [cytosol] | several | - | WP_052432229.1 | -
ASPt2r: L aspartate reversible transport via proton symport | L-Aspartate [extracellular space] + H+ [extracellular space] ⇌ L-Aspartate [cytosol] + H+ [cytosol] | several | - | WP_044219588.1 | -
BTDt_RR: R R  butanediol transport | R R 2 3 Butanediol [cytosol] ⇌ R R 2 3 Butanediol [extracellular space] | several | - | - | -
CD2t4: Cadminum transport out via antiport | Cadmium [cytosol] + H+ [extracellular space] + Potassium [extracellular space] → H+ [cytosol] + Potassium [cytosol] + Cadmium [extracellular space] | several | - | WP_044219072.1 | -
CEL6abc: Oligo-cellulose (6) transport via ABC system | ATP [cytosol] + H2O [cytosol] + Cellulose (n=6 repeating units) [extracellular space] → ADP [cytosol] + H+ [cytosol] + Phosphate [cytosol] + Cellulose (n=6 repeating units) [cytosol] | several | - | - | -
CITt12: Citrate transport in via Ni complex | Citrate [extracellular space] + H+ [extracellular space] + Nickel [extracellular space] → Citrate [cytosol] + H+ [cytosol] + Nickel [cytosol] | several | - | - | -
COBALTt5: Cobalt (Co+2) transport via diffusion (extracellular to cytoplasm) | Co2+ [cytosol] ⇌ Co2+ [extracellular space] | several | - | WP_044226379.1 | -
Cut1: Copper export via ATPase | ATP [cytosol] + Cu2+ [cytosol] + H2O [cytosol] → ADP [cytosol] + H+ [cytosol] + Phosphate [cytosol] + Cu2+ [extracellular space] | several | 3.6.3.4 | WP_071397086.1 | -
CYTDt2: Cytidine transport in via proton symport | Cytidine [extracellular space] + H+ [extracellular space] → Cytidine [cytosol] + H+ [cytosol] | several | - | WP_044219265.1 | -
DALAt2r: D-alanine transport via proton symport | D-Alanine [extracellular space] + H+ [extracellular space] ⇌ D-Alanine [cytosol] + H+ [cytosol] | several | - | WP_044225568.1 | -
DSERt2: D-serine transport via proton symport | H+ [extracellular space] + D-Serine [extracellular space] ⇌ H+ [cytosol] + D-Serine [cytosol] | several | - | WP_044225568.1 | -
FE2abc: Iron (II) transport via ABC system | ATP [cytosol] + H2O [cytosol] + Fe2+ [extracellular space] → ADP [cytosol] + Fe2+ [cytosol] + H+ [cytosol] + Phosphate [cytosol] | several | - | WP_044220041.1 or WP_044225978.1 | -
FEDCabc: Iron  III  dicitrate transport via ABC system | ATP [cytosol] + H2O [cytosol] + 2 Citrate [extracellular space] + Fe3+ [extracellular space] → ADP [cytosol] + 2 Citrate [cytosol] + Fe3+ [cytosol] + H+ [cytosol] + Phosphate [cytosol] | several | - | WP_052432015.1 | -
FORt2: Formate transport in via proton symport | Formate [extracellular space] + H+ [extracellular space] → Formate [cytosol] + H+ [cytosol] | several | - | WP_044219075.1 | -
FUMt2r: Fumarate reversible transport via symport | Fumarate [extracellular space] + H+ [extracellular space] ⇌ Fumarate [cytosol] + H+ [cytosol] | several | - | WP_044219591.1 | -
GALCTNt2r: D-galactonate transport via proton symport, reversible | D-Galactonate [extracellular space] + H+ [extracellular space] ⇌ D-Galactonate [cytosol] + H+ [cytosol] | several | - | - | -
GALt2: D galactose transport in via proton symport | D-Galactose [extracellular space] + H+ [extracellular space] → D-Galactose [cytosol] + H+ [cytosol] | several | - | WP_044223800.1 or WP_052432229.1 | -
GALTpts: Galactitol transport via PEP:Pyr PTS | Phosphoenolpyruvate [cytosol] + Galactitol [extracellular space] → Galactitol 1-phosphate [cytosol] + Pyruvate [cytosol] | several | - | - | -
GALURt2r: D-galacturonate transport via proton symport, reversible | D-Galacturonate [extracellular space] + H+ [extracellular space] ⇌ D-Galacturonate [cytosol] + H+ [cytosol] | several | - | WP_044227988.1 | -
GLCNt2r: D-gluconate transport via proton symport, reversible | D-Gluconate [extracellular space] + H+ [extracellular space] ⇌ D-Gluconate [cytosol] + H+ [cytosol] | several | - | - | -
GLCURt2r: D-glucuronate transport via proton symport, reversible | D-Glucuronate [extracellular space] + H+ [extracellular space] ⇌ D-Glucuronate [cytosol] + H+ [cytosol] | several | - | WP_044227988.1 | -
GLUCAN2abc: Glucan transport via ATP transporter | ATP [cytosol] + H2O [cytosol] + Beta-1,3/1,4-glucan (Barley, n=6, Glc beta1->3,4 Glc) [extracellular space] → ADP [cytosol] + H+ [cytosol] + Phosphate [cytosol] + Beta-1,3/1,4-glucan (Barley, n=6, Glc beta1->3,4 Glc) [cytosol] | several | - | - | -
GLUCANabc: Glucan transport via ATP transporter | ATP [cytosol] + H2O [cytosol] + Beta-1,3/1,4-glucan (Barley, n=4, Glc beta1->3,4 Glc) [extracellular space] → ADP [cytosol] + H+ [cytosol] + Phosphate [cytosol] + Beta-1,3/1,4-glucan (Barley, n=4, Glc beta1->3,4 Glc) [cytosol] | several | - | - | -
GLUt2r: L glutamate transport via proton symport  reversible | L-Glutamate [extracellular space] + H+ [extracellular space] ⇌ L-Glutamate [cytosol] + H+ [cytosol] | several | - | WP_044219588.1 or WP_044219591.1 or WP_044221939.1 | -
GLUt4: Na+/glutamate symport | L-Glutamate [extracellular space] + Sodium [extracellular space] → L-Glutamate [cytosol] + Sodium [cytosol] | several | - | WP_044219588.1 or WP_044220940.1 or WP_044221939.1 | -
GLYBt2r: Glycine betaine transport via proton symport, reversible | Glycine betaine [extracellular space] + H+ [extracellular space] ⇌ Glycine betaine [cytosol] + H+ [cytosol] | several | - | WP_044226449.1 | -
HDCAt2pp: Hexadecanoate transport via proton symport | H+ [periplasm] + Hexadecanoate (n-C16:0) [periplasm] → H+ [cytosol] + Hexadecanoate (n-C16:0) [cytosol] | several | - | WP_044219098.1 | -
ID3ACALDt: Indoleacetaldehyde transport  extracellular | Indole 3 acetaldehyde [cytosol] ⇌ Indole 3 acetaldehyde [extracellular space] | several | - | - | -
INSt2: Inosine transport in via proton symport | H+ [extracellular space] + Inosine [extracellular space] → H+ [cytosol] + Inosine [cytosol] | several | - | WP_044219265.1 | -
INSTt2: Inositol transport in via proton symport | H+ [extracellular space] + Myo-Inositol [extracellular space] ⇌ H+ [cytosol] + Myo-Inositol [cytosol] | several | - | - | -
Kt1: Potassium transport via uniport (facilitated diffusion) | Potassium [extracellular space] → Potassium [cytosol] | several | - | WP_044219281.1 | -
LEUt4rpp: L-leucine transport in via sodium symport | L-Leucine [periplasm] + Sodium [periplasm] ⇌ L-Leucine [cytosol] + Sodium [cytosol] | several | - | - | -
LMN2abc: Laminoribiose transport via ABC-transporter | ATP [cytosol] + H2O [cytosol] + Laminaribiose [extracellular space] → ADP [cytosol] + H+ [cytosol] + Phosphate [cytosol] + Laminaribiose [cytosol] | several | - | - | -
MALt10: Malate HNa lactate antiporter | L-Lactate [cytosol] + Sodium [cytosol] + 2 H+ [extracellular space] + L-Malate [extracellular space] → 2 H+ [cytosol] + L-Malate [cytosol] + L-Lactate [extracellular space] + Sodium [extracellular space] | several | - | WP_044225744.1 | -
MALt2r: L malate reversible transport via proton symport | H+ [extracellular space] + L-Malate [extracellular space] ⇌ H+ [cytosol] + L-Malate [cytosol] | several | - | WP_044219591.1 | -
MAN1Pt6: MAN1P transport inout via proton symport | H+ [extracellular space] + D-Mannose 1-phosphate [extracellular space] ⇌ H+ [cytosol] + D-Mannose 1-phosphate [cytosol] | several | - | - | -
MANTTRabc: Mannotetraose transport via ABC transporter | ATP [cytosol] + H2O [cytosol] + Mannotetraose [extracellular space] → ADP [cytosol] + H+ [cytosol] + Phosphate [cytosol] + Mannotetraose [cytosol] | several | - | - | -
MGt5: Magnesium transport in/out via permease (no H+) | Magnesium [extracellular space] → Magnesium [cytosol] | several | - | WP_044225880.1 or WP_044226379.1 or WP_044228847.1 | -
NH4tpp_1: Ammonia ireversible transport (periplasm) | H+ [periplasm] + Ammonium [periplasm] → H+ [cytosol] + Ammonium [cytosol] | several | - | WP_044220054.1 or WP_084812088.1 | -
OAO5t3pp: O-antigen unit (O5) translocase | H+ [periplasm] + Undecaprenyl diphosphate galactose-rhamnose-mannose-abequose-acetyl [cytosol] → H+ [cytosol] + Undecaprenyl diphosphate galactose-rhamnose-mannose-abequose-acetyl [periplasm] | several | - | - | -
OAO5t3ex: O-antigen unit (O5) translocase | Undecaprenyl diphosphate galactose-rhamnose-mannose-abequose-acetyl [periplasm] → Undecaprenyl diphosphate galactose-rhamnose-mannose-abequose-acetyl [extracellular space] | several | - | - | -
OCDCEAt2pp: Octadecenoate transport via proton symport | H+ [periplasm] + Octadecenoate (n-C18:1) [periplasm] → H+ [cytosol] + Octadecenoate (n-C18:1) [cytosol] | several | - | - | -
PACt2r | H+ [extracellular space] + Phenylacetic acid [extracellular space] ⇌ H+ [cytosol] + Phenylacetic acid [cytosol] | several | - | - | -
PDIMAT: Pdima translocase | Phthiocerol dimycocerosate A (Mtb) [cytosol] → Phthiocerol dimycocerosate A (Mtb) [extracellular space] | several | - | - | -
PIt7: Phosphate transport in/out via three Na+ symporter | 3 Sodium [extracellular space] + Phosphate [extracellular space] → 3 Sodium [cytosol] + Phosphate [cytosol] | several | - | WP_044222798.1 | -
RNF: Ferredoxin:NAD oxidoreductase ( 2 protons traslocation) | 3 H+ [cytosol] + Nicotinamide adenine dinucleotide [cytosol] + Ferredoxin (reduced form 4:2) [cytosol] → Nicotinamide adenine dinucleotide - reduced [cytosol] + 2 H+ [extracellular space] + Ferredoxin (oxidized form 4:2) [cytosol] | several | - | WP_044220595.1 and WP_044220601.1 and WP_044220606.1 and WP_044220609.1 and WP_044220612.1 and WP_044220616.1 | -
SO4t2: Sulfate transport in via proton symport | H+ [extracellular space] + Sulfate [extracellular space] → H+ [cytosol] + Sulfate [cytosol] | several | - | WP_044224446.1 or WP_044227188.1 or WP_044229266.1 | -
St: Sulfur diffusion | Sulfur [extracellular space] ⇌ Sulfur [cytosol] | several | - | none (spontaneous) | -
THMDt2: Thymidine transport in via proton symport | H+ [extracellular space] + Thymidine [extracellular space] → H+ [cytosol] + Thymidine [cytosol] | several | - | WP_044219265.1 | -
XYL3abc: Xylotriose ABC transport | ATP [cytosol] + H2O [cytosol] + Xylotriose [extracellular space] → ADP [cytosol] + H+ [cytosol] + Phosphate [cytosol] + Xylotriose [cytosol] | several | - | - | -
XYLANabc: Oligo-xylan ABC transport | ATP [cytosol] + H2O [cytosol] + Xylan (4 backbone units, 1 glcur side chain) [extracellular space] → ADP [cytosol] + H+ [cytosol] + Phosphate [cytosol] + Xylan (4 backbone units, 1 glcur side chain) [cytosol] | several | - | - | -
XYLBabc: Xylobiose ABC transport | ATP [cytosol] + H2O [cytosol] + Xylobiose [extracellular space] → ADP [cytosol] + H+ [cytosol] + Phosphate [cytosol] + Xylobiose [cytosol] | several | - | - | -
XYLt2: D-xylose transport in via proton symport | H+ [extracellular space] + D-Xylose [extracellular space] → H+ [cytosol] + D-Xylose [cytosol] | several | - | WP_052432229.1 or WP_084812199.1 | -
ZN2t4: Zinc transport out via antiport | Zinc [cytosol] + H+ [extracellular space] + Potassium [extracellular space] → H+ [cytosol] + Potassium [cytosol] + Zinc [extracellular space] | several | - | WP_044219072.1 | -
ZNabc: Zinc transport via ABC system | ATP [cytosol] + H2O [cytosol] + Zinc [extracellular space] → ADP [cytosol] + H+ [cytosol] + Phosphate [cytosol] + Zinc [cytosol] | several | 3.6.3.5 | - | -

Genes: WP_044219265.1, WP_052432229.1, WP_044219588.1, WP_044219072.1, WP_044226379.1, WP_071397086.1, WP_044225568.1, WP_044220041.1, WP_044225978.1, WP_052432015.1, WP_044219075.1, WP_044219591.1, WP_044223800.1, WP_044227988.1, WP_044221939.1, WP_044220940.1, WP_044226449.1, WP_044219098.1, WP_044219281.1, WP_044225744.1, WP_044225880.1, WP_044228847.1, WP_044220054.1, WP_084812088.1, WP_044222798.1, WP_044220595.1, WP_044220601.1, WP_044220606.1, WP_044220609.1, WP_044220612.1, WP_044220616.1, WP_044224446.1, WP_044227188.1, WP_044229266.1, WP_084812199.1